A KEGG organism pathway
Organism: Oratosquilla oratoria (Japanese mantis shrimp) (Eukaryotes > Animals > other Arthropods > Crustaceans)
Derived from the reference map by orthology, which does not show that the pathway is active here.
Only part of this genome's gene assignments is listed here.

Reaction sequence 1:
1. L-Glutamate => gamma-L-Glutamyl-L-cysteine. ATP + L-Glutamate + L-Cysteine <=> ADP + Orthophosphate + gamma-L-Glutamyl-L-cysteine (R00894, EC 6.3.2.2). Catalysed by glutamate---cysteine ligase regulatory subunit: Gclm (143030929).
2. gamma-L-Glutamyl-L-cysteine => Glutathione. ATP + gamma-L-Glutamyl-L-cysteine + Glycine <=> ADP + Orthophosphate + Glutathione (R00497, EC 6.3.2.3). Catalysed by glutathione synthase: 143037429.

Further reactions:
- gamma-L-Glutamyl-L-cysteine => L-Cysteine + 5-Oxoproline. gamma-L-Glutamyl-L-cysteine <=> 5-Oxoproline + L-Cysteine (R02743, EC 4.3.2.9). Catalysed by gamma-glutamylcyclotransferase: 143021894.
- 5-Oxoproline => L-Glutamate. ATP + 5-Oxoproline + 2 H2O <=> ADP + Orthophosphate + L-Glutamate (R00251, EC 3.5.2.9). Catalysed by 5-oxoprolinase (ATP-hydrolysing): 143028289.
- Glutathione => Glutathione disulfide. Hydrogen peroxide + 2 Glutathione <=> Glutathione disulfide + 2 H2O (R00274, EC 1.11.1.9). Catalysed by glutathione peroxidase: 143020245, 143024933.
- Glutathione => Cys-Gly + L-Glutamate. Glutathione + H2O <=> Cys-Gly + L-Glutamate (R00494, EC 3.4.19.13). Catalysed by gamma-glutamyltranspeptidase / glutathione hydrolase: 143038434.
- Cys-Gly => Glycine + L-Cysteine. Cys-Gly + H2O <=> L-Cysteine + Glycine (R00899, EC 3.4.11.1, 3.4.11.2). Catalysed by leucyl aminopeptidase: Dip-B (143029616); aminopeptidase N: 143024973.
- Glutathione + L-Amino acid => (5-L-Glutamyl)-L-amino acid + Cys-Gly. Glutathione + L-Amino acid <=> Cys-Gly + (5-L-Glutamyl)-L-amino acid (R01262, EC 2.3.2.2). Catalysed by gamma-glutamyltranspeptidase / glutathione hydrolase: 143038434.
- (5-L-Glutamyl)-L-amino acid <=> 5-Oxoproline + L-Amino acid (R03749, EC 4.3.2.9). Catalysed by gamma-glutamylcyclotransferase: 143021894.
- Glutathione => Glutathione disulfide. Insulin + 2 Glutathione <=> Reduced insulin + Glutathione disulfide (R02824, EC 1.8.4.2). Catalysed by protein-disulfide reductase (glutathione): 143021720.
- RX + Glutathione => R-S-Glutathione. RX + Glutathione <=> Halide + R-S-Glutathione (R03522, EC 2.5.1.18). Catalysed by glutathione S-transferase: 143021356, 143027005, 143032480, 143035103, 143035105, 143035106, 143039214; prostaglandin-H2 D-isomerase / glutathione transferase: 143021216; glutathione S-transferase kappa 1: 143020907.
- R-S-Glutathione => R-S-Cysteinylglycine + L-Glutamate. R-S-Glutathione + H2O <=> R-S-Cysteinylglycine + L-Glutamate (R03916, EC 2.3.2.2). Catalysed by gamma-glutamyltranspeptidase / glutathione hydrolase: 143038434.
- R-S-Cysteinylglycine => S-Substituted L-cysteine + Glycine. R-S-Cysteinylglycine + H2O <=> S-Substituted L-cysteine + Glycine (R04951, EC 3.4.11.1, 3.4.11.2). Catalysed by leucyl aminopeptidase: Dip-B; aminopeptidase N: 143024973.
- Glutathione => Glutathione disulfide. Protein dithiol + Glutathione disulfide <=> Protein disulfide + 2 Glutathione (R03915, EC 1.8.4.2). Catalysed by protein-disulfide reductase (glutathione): 143021720.
- Glutathione <=> Cys-Gly + 5-Oxoproline (R11861, EC 4.3.2.7). Catalysed by glutathione-specific gamma-glutamylcyclotransferase: 143027147.
- Spermidine => Spermine. S-Adenosylmethioninamine + Spermidine <=> 5'-Methylthioadenosine + Spermine (R02869, EC 2.5.1.22). Catalysed by spermine synthase: Sms (143037614).
- Tryparedoxin => Tryparedoxin disulfide. 2'-Deoxyribonucleoside diphosphate + Tryparedoxin disulfide + H2O <=> Ribonucleoside diphosphate + Tryparedoxin (R08363, EC 1.17.4.1). Catalysed by ribonucleoside-diphosphate reductase subunit M1: RnrL (143033844).
- Trypanothione => Trypanothione disulfide. 2'-Deoxyribonucleoside diphosphate + Trypanothione disulfide + H2O <=> Ribonucleoside diphosphate + Trypanothione (R08364, EC 1.17.4.1). Catalysed by ribonucleoside-diphosphate reductase subunit M1: RnrL.
- NADP+ => NADPH. Isocitrate + NADP+ <=> 2-Oxoglutarate + CO2 + NADPH + H+ (R00267, EC 1.1.1.42). Catalysed by isocitrate dehydrogenase: 143018182, Idh (143040348).
- NADP+ => NADPH. 6-Phospho-D-gluconate + NADP+ <=> D-Ribulose 5-phosphate + CO2 + NADPH + H+ (R01528, EC 1.1.1.44). Catalysed by 6-phosphogluconate dehydrogenase: Pgd (143035098).
- NADP+ => NADPH. beta-D-Glucose 6-phosphate + NADP+ <=> D-Glucono-1,5-lactone 6-phosphate + NADPH + H+ (R02736, EC 1.1.1.363, 1.1.1.49). Catalysed by glucose-6-phosphate 1-dehydrogenase: Zw (143020886).
- L-Ornithine => Putrescine. L-Ornithine <=> Putrescine + CO2 (R00670, EC 4.1.1.17). Catalysed by ornithine decarboxylase: 143020477, 143020478, 143020495.
- Putrescine => Spermidine. S-Adenosylmethioninamine + Putrescine <=> 5'-Methylthioadenosine + Spermidine (R01920, EC 2.5.1.16). Catalysed by spermidine synthase: SpdS (143038103).
- Cadaverine => Aminopropylcadaverine. S-Adenosylmethioninamine + Cadaverine <=> 5'-Methylthioadenosine + Aminopropylcadaverine (R08359, EC 2.5.1.16). Catalysed by spermidine synthase: SpdS.

This pathway is Glutathione metabolism - Oratosquilla oratoria (Japanese mantis shrimp).
KEGG pathway oot00480
Class: Metabolism > Metabolism of other amino acids
